# Predicted complex CTSA-GLB1-KHK-KLHDC9
Organism: Homo sapiens
Complex Portal accession: CPX-17651

Components:
CTSA (Lysosomal protective protein, UniProt P10619)
GLB1 (Beta-galactosidase, UniProt P16278)
KHK (Ketohexokinase, UniProt P50053)
KLHDC9 (Kelch domain-containing protein 9, UniProt Q8NEP7)

hu.MAP: huMAP3_09469.1
Evidence: machine learning method evidence used in automatic assertion (ECO:0008004)